A KEGG organism pathway
Organism: Flavobacterium cupriresistens (Prokaryotes > Bacteria > Bacteroidota > Flavobacterium)
Derived from the reference map by orthology, which does not show that the pathway is active here.

Reaction sequence 1:
Step 1: L-Valine <=> 3-Methyl-2-oxobutanoic acid. L-Valine + 2-Oxoglutarate <=> 3-Methyl-2-oxobutanoic acid + L-Glutamate (R01214, EC 2.6.1.42). Catalysed by branched-chain amino acid aminotransferase: LNP23_00800, LNP23_20735.
Step 2: 3-Methyl-2-oxobutanoic acid => 2-Dehydropantoate. 5,10-Methylenetetrahydrofolate + 3-Methyl-2-oxobutanoic acid + H2O <=> Tetrahydrofolate + 2-Dehydropantoate (R01226, EC 2.1.2.11). Catalysed by 3-methyl-2-oxobutanoate hydroxymethyltransferase: panB (LNP23_20400).
Step 3: 2-Dehydropantoate <=> (R)-Pantoate. (R)-Pantoate + NADP+ <=> 2-Dehydropantoate + NADPH + H+ (R02472, EC 1.1.1.169). Catalysed by 2-dehydropantoate 2-reductase: LNP23_18290, LNP23_18865.
Step 4: New starting compound: L-Aspartate => beta-Alanine. L-Aspartate <=> beta-Alanine + CO2 (R00489, EC 4.1.1.11). Catalysed by aspartate 1-decarboxylase: LNP23_03875.
Step 5: (R)-Pantoate + beta-Alanine => Pantothenate. ATP + (R)-Pantoate + beta-Alanine <=> AMP + Diphosphate + Pantothenate (R02473, EC 6.3.2.1). Catalysed by pantoate--beta-alanine ligase: panC (LNP23_03870).

Reaction sequence 2:
Step 1: Pantothenate => D-4'-Phosphopantothenate. ATP + Pantothenate <=> ADP + D-4'-Phosphopantothenate (R03018, EC 2.7.1.33). Catalysed by type III pantothenate kinase: LNP23_06930.
Step 2: D-4'-Phosphopantothenate => (R)-4'-Phosphopantothenoyl-L-cysteine. CTP + D-4'-Phosphopantothenate + L-Cysteine <=> CMP + Diphosphate + (R)-4'-Phosphopantothenoyl-L-cysteine (R04231, EC 6.3.2.5). Catalysed by phosphopantothenoylcysteine decarboxylase / phosphopantothenate---cysteine ligase: coaBC (LNP23_14270).
Step 3: (R)-4'-Phosphopantothenoyl-L-cysteine => Pantetheine 4'-phosphate. (R)-4'-Phosphopantothenoyl-L-cysteine <=> Pantetheine 4'-phosphate + CO2 (R03269, EC 4.1.1.36). Catalysed by phosphopantothenoylcysteine decarboxylase / phosphopantothenate---cysteine ligase: coaBC.
Step 4: Pantetheine 4'-phosphate <=> Dephospho-CoA. ATP + Pantetheine 4'-phosphate <=> Diphosphate + Dephospho-CoA (R03035, EC 2.7.7.3). Catalysed by pantetheine-phosphate adenylyltransferase: coaD (LNP23_13625).
Step 5: Dephospho-CoA => CoA. ATP + Dephospho-CoA <=> ADP + CoA (R00130, EC 2.7.1.24). Catalysed by dephospho-CoA kinase: coaE (LNP23_14300).

Further reactions:
- 3-Aminopropanal => beta-Alanine. 3-Aminopropanal + NAD+ + H2O <=> beta-Alanine + NADH + H+ (R00904, EC 1.2.1.3). Catalysed by aldehyde dehydrogenase (NAD+): LNP23_20410.
- CoA + Apo-[acyl-carrier protein] => Acyl-carrier protein + Adenosine 3',5'-bisphosphate. CoA + Apo-[acyl-carrier protein] <=> Adenosine 3',5'-bisphosphate + Acyl-carrier protein (R01625, EC 2.7.8.-). Catalysed by 4'-phosphopantetheinyl transferase: LNP23_13830, LNP23_18700, LNP23_19420.
- Acyl-carrier protein => Pantetheine 4'-phosphate + Apo-[acyl-carrier protein]. Acyl-carrier protein + H2O <=> Pantetheine 4'-phosphate + Apo-[acyl-carrier protein] (R01623, EC 3.1.4.14). Catalysed by acyl carrier protein phosphodiesterase: LNP23_18780.
- Pyruvate => (S)-2-Acetolactate. (S)-2-Acetolactate + CO2 <=> 2 Pyruvate (R00226, EC 2.2.1.6). Catalysed by acetolactate synthase I/II/III large subunit: ilvB (LNP23_15590); acetolactate synthase I/III small subunit: ilvN (LNP23_15585).
- (S)-2-Acetolactate => (R)-2,3-Dihydroxy-3-methylbutanoate. (R)-2,3-Dihydroxy-3-methylbutanoate + NADP+ <=> (S)-2-Acetolactate + NADPH + H+ (R04439, EC 1.1.1.86). Catalysed by ketol-acid reductoisomerase: ilvC (LNP23_15580).
- (R)-2,3-Dihydroxy-3-methylbutanoate => 3-Methyl-2-oxobutanoic acid. (R)-2,3-Dihydroxy-3-methylbutanoate <=> 3-Methyl-2-oxobutanoic acid + H2O (R04441, EC 4.2.1.9). Catalysed by dihydroxy-acid dehydratase: ilvD (LNP23_15595).
- Pantetheine => Pantetheine 4'-phosphate. ATP + Pantetheine <=> ADP + Pantetheine 4'-phosphate (R02971, EC 2.7.1.33). Catalysed by type III pantothenate kinase: LNP23_06930.
- N-((R)-Pantothenoyl)-L-cysteine => (R)-4'-Phosphopantothenoyl-L-cysteine. ATP + N-((R)-Pantothenoyl)-L-cysteine <=> ADP + (R)-4'-Phosphopantothenoyl-L-cysteine (R04391, EC 2.7.1.33). Catalysed by type III pantothenate kinase: LNP23_06930.

The pathway described above: Pantothenate and CoA biosynthesis - Flavobacterium cupriresistens
KEGG pathway fcg00770
Class: Metabolism > Metabolism of cofactors and vitamins

Modules complete in this genome:
- Valine/isoleucine biosynthesis, pyruvate => valine / 2-oxobutanoate => isoleucine (M00019)
- Pantothenate biosynthesis, valine/L-aspartate => pantothenate (M00119)
- Coenzyme A biosynthesis, pantothenate => CoA (M00120)
